One subsystem of AGORA2 Sulfolobus solfataricus P2, a genome-scale metabolic model of Sulfolobus solfataricus P2, version 2.01: 9 reactions and 9 genes.

reaction | equation | compartment | EC | gene rule | PMID
acyl-carrier protein synthase | apoprotein + CoA -> acyl carrier protein + H+ + adenosine 3,5-bismonophosphate(4-) | cytosol | 2.7.8.7 | - | -
3-methyl-2-oxobutanoate hydroxymethyltransferase | 3-methyl-2-oxobutanoate + H2O + 5,10-Methylenetetrahydrofolate -> 2-Dehydropantoate + 5,6,7,8-Tetrahydrofolate | cytosol | 2.1.2.11 | 273057.1.2179.peg | -
2 dehydropantoate 2 reductase | 2-Dehydropantoate + H+ + NADPH <-> NADP+ + (R)-Pantoate | cytosol | 1.1.1.169 | g.637.peg.2883 or g.637.peg.912 or g.637.peg.231 | -
Pantothenate Kinase | ATP + (R)-Pantothenate -> D-4-Phosphopantothenate + ADP + H+ | cytosol | 2.7.1.33 | g.637.peg.1186 | -
Phosphopantothenate-Cysteine Ligase | D-4-Phosphopantothenate + ATP + L-cysteine -> N-((R)-4-Phosphopantothenoyl)-L-cysteine + AMP + H+ + Diphosphate | cytosol | 6.3.2.-, 6.3.2.5 | 273057.1.peg.186 | -
Phosphopantothenoylcysteine Decarboxylase | N-((R)-4-Phosphopantothenoyl)-L-cysteine + H+ -> CO2 + Pantetheine 4-phosphate | cytosol | 4.1.1.36 | 273057.1.186.peg | -
Phosphopantetheine Adenylyltransferase (Ec 2.7.7.3) | ATP + H+ + Pantetheine 4-phosphate -> Dephospho-CoA + Diphosphate | cytosol | - | 273057.1.2200_16.peg | -
Dephospho Coenzyme A Kinase | ATP + Dephospho-CoA -> ADP + CoA + H+ | cytosol | 2.7.1.24 | 273057.1.936_13.peg | -
(R)-4-Phosphopantothenate:L-Cysteine Ligase Ec:6.3.2.5 | D-4-Phosphopantothenate + CTP + L-cysteine -> N-((R)-4-Phosphopantothenoyl)-L-cysteine + CMP + H+ + Diphosphate | cytosol | 6.3.2.5 | 273057.1.186.peg | -

Genes: 273057.1.936_13.peg, g.637.peg.2883, g.637.peg.912, g.637.peg.231, 273057.1.2179.peg, g.637.peg.1186, 273057.1.186.peg, 273057.1.peg.186, 273057.1.2200_16.peg

Subsystem: CoA synthesis